MapMan bin: Plant organogenesis > leaf formation > stomata > stomatal patterning > regulatory protein *(MASS1/2/3)
Species: Solanum tuberosum
Database: MapMan bin assignment (Mercator4 v7, UniTato)
Identifier: 29.1.3.2.6
Parent bin: Plant organogenesis > leaf formation > stomata > stomatal patterning

Genes assigned to this bin (3):
- Soltu.DM.03G030560
- Soltu.DM.06G023730
- Soltu.DM.12G024420
